7,8-dihydroneopterin triphosphate biosynthesis in Alkalicaulis satelles

Class: Cofactor biosynthesis. Proteins placed by automatic annotation (unreviewed entries).

Sub-pathway: 7,8-dihydroneopterin triphosphate from GTP
Step 1 of 1: GTP cyclohydrolase I (EC 3.5.4.16). Genes: folE (F1654_05560, A0A5M6ZPE4)
  GTP + H2O = 7,8-dihydroneopterin 3'-triphosphate + formate + H(+) [RHEA:17473]
